MapMan bin: Solute transport > carrier-mediated transport > VIT family > metal cation transporter (MEB)
Species: Durio zibethinus
Database: MapMan bin assignment (PLAZA 5.0)
Identifier: 24.2.12.2
Parent bin: Solute transport > carrier-mediated transport > VIT family

Genes assigned to this bin (1):
- Duzib084G1402
